Fruitfly-GEM: Terpenoid backbone biosynthesis
Organism: Drosophila melanogaster
16 reactions and 13 genes.

1. 3-hydroxy-3-methylglutaryl-CoA synthase (acetoacetyl-CoA), EC 2.3.3.10
   acetoacetyl-CoA + acetyl-CoA + H2O => CoA + H+ + HMG-CoA  (mitochondria)
   Genes: Hmgs
   Evidence: PMID 11479731, 11087424, 11108725, 1358203, 7893153

2. decaprenyl diphosphate synthase (farnesyl-PP), EC 2.5.1.91
   farnesyl-PP + 7 isopentenyl-pPP => all-trans-decaprenyl-diphosphate + 7 PPi  (cytosol)
   Genes: qless or Pdss2

3. solanesyl-diphosphate:4-hydroxybenzoate nonaprenyltransferase, EC 2.5.1.39
   4-hydroxybenzoate + all-trans-decaprenyl-diphosphate => 3-decaprenyl-4-hydroxybenzoate + PPi  (mitochondria)
   Genes: Coq2

4. coenzyme Q6, monooxygenase (3-decaprenyl-4-hydroxybenzoate), EC 1.14.13.-
   3-decaprenyl-4-hydroxybenzoate + H+ + NADPH + O2 => 3,4-dihydroxy-5-all-trans-decaprenylbenzoate + H2O + NADP+  (mitochondria)
   Genes: Coq6

5. coenzyme Q3, methyltransferase (3,4-dihydroxy-5-all-trans-decaprenylbenzoate), EC 2.1.1.114
   3,4-dihydroxy-5-all-trans-decaprenylbenzoate + SAM => 3-methoxy-4-hydroxy-5-all-trans-decaprenylbenzoate + H+ + SAH  (mitochondria)
   Genes: Coq3

6. 3-methoxy-4-hydroxy-5-all-trans-decaprenylbenzoate decarboxylation, EC 4.1.1.-
   3-methoxy-4-hydroxy-5-all-trans-decaprenylbenzoate + H+ => 2-methoxy-6-(all-trans-decaprenyl)phenol + CO2  (mitochondria)

7. coenzyme Q6, monooxygenase (2-methoxy-6-(all-trans-decaprenyl)phenol), EC 1.14.13.-
   2-methoxy-6-(all-trans-decaprenyl)phenol + H+ + NADPH + O2 => 2-methoxy-6-all trans-decaprenyl-2-methoxy-1,4-benzoquinol + H2O + NADP+  (mitochondria)
   Genes: Coq6

8. coenzyme Q5, methyltransferase (2-methoxy-6-all trans...), EC 2.1.1.201
   2-methoxy-6-all trans-decaprenyl-2-methoxy-1,4-benzoquinol + SAM => 6-methoxy-3-methyl-2-all-trans-decaprenyl-1,4-benzoquinol + H+ + SAH  (mitochondria)
   Genes: Coq5

9. coenzyme Q7, hydroxylase, EC 1.14.-.-
   6-methoxy-3-methyl-2-all-trans-decaprenyl-1,4-benzoquinol + H+ + NADPH + O2 => 3-demethylubiquinol-10 + H2O + NADP+  (mitochondria)
   Genes: Coq7

10. coenzyme Q3, methyltransferase (3-demethylubiquinol-10), EC 2.1.1.64
   3-demethylubiquinol-10 + SAM => H+ + SAH + ubiquinol  (mitochondria)
   Genes: Coq3

11. [protein] to [protein]-L-cysteine conversion
   [protein] + cysteine => [protein]-L-cysteine + H2O  (cytosol)

12. farnesyl-diphosphate:protein-cysteine farnesyltransferase, EC 2.5.1.58
   [protein]-L-cysteine + farnesyl-PP => PPi + S-farnesyl-protein  (cytosol)
   Genes: Fnta and Fntb

13. CAAX protease, EC 3.4.22.-
   H2O + S-farnesyl-protein => [protein C terminal]-S-farnesyl-L-cysteine + protein N terminal  (cytosol)
   Genes: ste24a

14. isoprenylcysteine carboxyl methyltransferase, EC 2.1.1.100
   [protein C terminal]-S-farnesyl-L-cysteine + SAM => [protein C terminal]-S-farnesyl-L-cysteine-methyl ester + SAH  (cytosol)
   Genes: Icmt

15. [protein C terminal]-S-farnesyl-L-cysteine-methyl ester hydrolysis
   [protein C terminal]-S-farnesyl-L-cysteine-methyl ester + H2O => protein C terminal + S-[(2E,6E)-farnesyl]-L-cysteine methyl ester  (cytosol)

16. MAR20098, EC 2.5.1.87
   farnesyl-PP + 5 isopentenyl-pPP => dehydrodolichol-diphosphate + 5 PPi  (endoplasmic reticulum)
   Genes: Dhdds